Bathycoccus prasinos A8

Carbohydrate-active enzymes of this genome, by CAZy family (locus or protein name [GenBank protein]).
Taxonomy ID: 41875
Lineage: cellular organisms; Eukaryota; Viridiplantae; Chlorophyta; Mamiellophyceae; Mamiellales; Bathycoccaceae; Bathycoccus
Glycoside Hydrolases (GH) in 48 proteins; GlycosylTransferases (GT) in 163 proteins; Carbohydrate Esterases (CE) in 1 proteins; Auxiliary Activitys (AA) in 3 proteins; Carbohydrate-Binding Modules (CBM) in 22 proteins

GH2
  BATHY1_LOCUS1682 [CAL6310261.1]
GH5
  BATHY1_LOCUS6635 [CAL6430305.1]
  BATHY1_LOCUS2763 [CAL6336604.1]
  BATHY1_LOCUS2529 [CAL6330934.1]
GH13
  BATHY1_LOCUS6392 [CAL6424023.1]
  BATHY1_LOCUS3701 [CAL6359194.1]
GH14
  BATHY1_LOCUS3382 [CAL6351596.1]
  BATHY1_LOCUS7188 [CAL6443777.1]
  BATHY1_LOCUS7015 [CAL6439962.1]
GH18
  BATHY1_LOCUS2177 [CAL6322255.1]
GH20
  BATHY1_LOCUS1708 (fragment) [CAL6310866.1]
GH28
  BATHY1_LOCUS3060 [CAL6343676.1]
GH31
  BATHY1_LOCUS5880 [CAL6411666.1]
  BATHY1_LOCUS3352 [CAL6350510.1]
  BATHY1_LOCUS3238 [CAL6347957.1]
GH33
  BATHY1_LOCUS6832 [CAL6434958.1]
  BATHY1_LOCUS4965 [CAL6389755.1]
  BATHY1_LOCUS2294 [CAL6325250.1]
GH36
  BATHY1_LOCUS5177 (fragment) [CAL6394830.1]
GH37
  BATHY1_LOCUS4430 [CAL6376450.1]
GH47
  BATHY1_LOCUS1165 (fragment) [CAL6298204.1]
  BATHY1_LOCUS4209 [CAL6371252.1]
  BATHY1_LOCUS2638 [CAL6333630.1]
GH77
  BATHY1_LOCUS1678 [CAL6310161.1]
GHnc
  BATHY1_LOCUS2072 (fragment) [CAL6319795.1]
  BATHY1_LOCUS287 [CAL6275654.1]
  BATHY1_LOCUS2945 [CAL6340956.1]
  BATHY1_LOCUS1457 [CAL6304999.1]
  BATHY1_LOCUS5672 [CAL6406804.1]
  BATHY1_LOCUS2067 [CAL6319672.1]
  BATHY1_LOCUS6510 [CAL6427238.1]
  BATHY1_LOCUS3204 [CAL6347140.1]
  BATHY1_LOCUS6750 [CAL6433028.1]
  BATHY1_LOCUS5625 [CAL6405637.1]
  BATHY1_LOCUS697 [CAL6286468.1]
  BATHY1_LOCUS5518 [CAL6403016.1]
  BATHY1_LOCUS4495 [CAL6378365.1]
  BATHY1_LOCUS2086 [CAL6320120.1]
  BATHY1_LOCUS3066 [CAL6343817.1]
  BATHY1_LOCUS4606 [CAL6380906.1]
  BATHY1_LOCUS1826 [CAL6313834.1]
GT1
  BATHY1_LOCUS3568 (fragment) [CAL6355978.1]
  BATHY1_LOCUS6405 [CAL6424339.1]
GT2
  BATHY1_LOCUS2956 [CAL6341228.1]
  BATHY1_LOCUS415 [CAL6279912.1]
  BATHY1_LOCUS3219 [CAL6347502.1]
  BATHY1_LOCUS3906 [CAL6363942.1]
  BATHY1_LOCUS767 [CAL6288053.1]
  BATHY1_LOCUS1050 (fragment) [CAL6294959.1]
  BATHY1_LOCUS3257 [CAL6348399.1]
  BATHY1_LOCUS5551 [CAL6403792.1]
GT4
  BATHY1_LOCUS3554 [CAL6355667.1]
  BATHY1_LOCUS6048 [CAL6415937.1]
  BATHY1_LOCUS5771 [CAL6409142.1]
  BATHY1_LOCUS1337 [CAL6301884.1]
  BATHY1_LOCUS1726 (fragment) [CAL6311317.1]
  BATHY1_LOCUS4785 [CAL6385232.1]
GT4+GT2
  BATHY1_LOCUS972 [CAL6293117.1]
GT4+GT41
  BATHY1_LOCUS2854 [CAL6338799.1]
GT5
  BATHY1_LOCUS5253 [CAL6396646.1]
  BATHY1_LOCUS7042 [CAL6440588.1]
  BATHY1_LOCUS2224 [CAL6323306.1]
GT5+CBM53+CBM53+CBM53+GT5
  BATHY1_LOCUS2341 [CAL6326428.1]
GT8
  BATHY1_LOCUS4823 (fragment) [CAL6386140.1]
GT20
  BATHY1_LOCUS6171 [CAL6418906.1]
  BATHY1_LOCUS2910 [CAL6340091.1]
GT21
  BATHY1_LOCUS1390 [CAL6303107.1]
GT22
  BATHY1_LOCUS1185 [CAL6298580.1]
  BATHY1_LOCUS5028 [CAL6391266.1]
  BATHY1_LOCUS4086 [CAL6368344.1]
GT23
  BATHY1_LOCUS1545 [CAL6306990.1]
GT24
  BATHY1_LOCUS2817 [CAL6337896.1]
GT28
  BATHY1_LOCUS1620 (fragment) [CAL6308773.1]
  BATHY1_LOCUS1621 (fragment) [CAL6308797.1]
GT29
  BATHY1_LOCUS2665 (fragment) [CAL6334234.1]
  BATHY1_LOCUS274 (fragment) [CAL6275365.1]
  BATHY1_LOCUS3408 [CAL6352229.1]
GT32
  BATHY1_LOCUS335 [CAL6276794.1]
  BATHY1_LOCUS404 [CAL6279800.1]
GT33
  BATHY1_LOCUS2167 [CAL6322024.1]
GT34
  BATHY1_LOCUS2391 [CAL6327595.1]
  BATHY1_LOCUS3459 [CAL6353489.1]
  BATHY1_LOCUS185 [CAL6273325.1]
GT35
  BATHY1_LOCUS1396 [CAL6303259.1]
  BATHY1_LOCUS2600 [CAL6332633.1]
GT47
  BATHY1_LOCUS3278 (fragment) [CAL6348882.1]
  BATHY1_LOCUS3469 (fragment) [CAL6353735.1]
  BATHY1_LOCUS4618 (fragment) [CAL6381203.1]
  BATHY1_LOCUS2772 (fragment) [CAL6336804.1]
  BATHY1_LOCUS1272 [CAL6300337.1]
GT48+GT48
  BATHY1_LOCUS3757 (fragment) [CAL6360491.1]
GT49
  BATHY1_LOCUS371 [CAL6277701.1]
GT50
  BATHY1_LOCUS6539 [CAL6427953.1]
GT58
  BATHY1_LOCUS5489 (fragment) [CAL6402373.1]
GT64
  BATHY1_LOCUS2373 (fragment) [CAL6327164.1]
GT66
  BATHY1_LOCUS4288 [CAL6373108.1]
GT71
  BATHY1_LOCUS2961 [CAL6341338.1]
GT76
  BATHY1_LOCUS6890 [CAL6436107.1]
GT77
  BATHY1_LOCUS1824 [CAL6313786.1]
  BATHY1_LOCUS5871 [CAL6411457.1]
  BATHY1_LOCUS6037 [CAL6415669.1]
  BATHY1_LOCUS34 [CAL6269735.1]
  BATHY1_LOCUS4407 [CAL6375909.1]
GT95
  BATHY1_LOCUS6255 [CAL6420880.1]
  BATHY1_LOCUS1464 [CAL6305169.1]
  BATHY1_LOCUS6290 [CAL6421694.1]
  BATHY1_LOCUS5574 [CAL6404360.1]
  BATHY1_LOCUS3826 [CAL6362135.1]
GT96
  BATHY1_LOCUS5873 [CAL6411511.1]
  BATHY1_LOCUS3088 [CAL6344328.1]
GT116
  BATHY1_LOCUS5229 (fragment) [CAL6396081.1]
GTnc
  BATHY1_LOCUS5674 [CAL6406849.1]
  BATHY1_LOCUS2353 [CAL6326713.1]
  BATHY1_LOCUS2888 [CAL6339562.1]
  BATHY1_LOCUS5533 [CAL6403348.1]
  BATHY1_LOCUS69 [CAL6270566.1]
  BATHY1_LOCUS2396 [CAL6327695.1]
  BATHY1_LOCUS1962 [CAL6317002.1]
  BATHY1_LOCUS6740 [CAL6432807.1]
  BATHY1_LOCUS5776 [CAL6409234.1]
  BATHY1_LOCUS2465 [CAL6329301.1]
  BATHY1_LOCUS5542 [CAL6403573.1]
  BATHY1_LOCUS5663 [CAL6406558.1]
  BATHY1_LOCUS6858 [CAL6435477.1]
  BATHY1_LOCUS5009 [CAL6390821.1]
  BATHY1_LOCUS7136 [CAL6442722.1]
  BATHY1_LOCUS3505 [CAL6354588.1]
  BATHY1_LOCUS637 [CAL6285024.1]
  BATHY1_LOCUS798 [CAL6289196.1]
  BATHY1_LOCUS2290 [CAL6325161.1]
  BATHY1_LOCUS2460 [CAL6329177.1]
  BATHY1_LOCUS6925 [CAL6438220.1]
  BATHY1_LOCUS6529 [CAL6427716.1]
  BATHY1_LOCUS2306 [CAL6325539.1]
  BATHY1_LOCUS850 [CAL6290246.1]
  BATHY1_LOCUS4292 [CAL6373192.1]
  BATHY1_LOCUS3636 [CAL6357604.1]
  BATHY1_LOCUS3840 [CAL6362465.1]
  BATHY1_LOCUS7085 [CAL6441592.1]
  BATHY1_LOCUS5445 [CAL6401427.1]
  BATHY1_LOCUS604 [CAL6284197.1]
  BATHY1_LOCUS1534 [CAL6306769.1]
  BATHY1_LOCUS6955 [CAL6438858.1]
  BATHY1_LOCUS3623 [CAL6357264.1]
  BATHY1_LOCUS671 [CAL6285858.1]
  BATHY1_LOCUS3922 [CAL6364287.1]
  BATHY1_LOCUS1101 [CAL6296137.1]
  BATHY1_LOCUS2018 [CAL6318447.1]
  BATHY1_LOCUS4556 [CAL6379740.1]
  BATHY1_LOCUS907 [CAL6291558.1]
  BATHY1_LOCUS5890 (fragment) [CAL6411914.1]
  BATHY1_LOCUS4287 [CAL6373084.1]
  BATHY1_LOCUS3478 [CAL6353954.1]
  BATHY1_LOCUS5806 (fragment) [CAL6409970.1]
  BATHY1_LOCUS5725 [CAL6408038.1]
  BATHY1_LOCUS2484 [CAL6329906.1]
  BATHY1_LOCUS427 [CAL6280069.1]
  BATHY1_LOCUS1084 [CAL6295726.1]
  BATHY1_LOCUS4135 [CAL6369508.1]
  BATHY1_LOCUS2424 [CAL6328356.1]
  BATHY1_LOCUS3645 [CAL6357817.1]
  BATHY1_LOCUS207 (fragment) [CAL6273857.1]
  BATHY1_LOCUS2746 [CAL6336198.1]
  BATHY1_LOCUS7137 [CAL6442743.1]
  BATHY1_LOCUS6629 [CAL6430178.1]
  BATHY1_LOCUS1574 (fragment) [CAL6307667.1]
  BATHY1_LOCUS501 [CAL6281742.1]
  BATHY1_LOCUS875 [CAL6290833.1]
  BATHY1_LOCUS4157 [CAL6369983.1]
  BATHY1_LOCUS2878 [CAL6339343.1]
  BATHY1_LOCUS320 [CAL6276474.1]
  BATHY1_LOCUS3234 [CAL6347856.1]
  BATHY1_LOCUS356 [CAL6277307.1]
  BATHY1_LOCUS254 (fragment) [CAL6274881.1]
  BATHY1_LOCUS5800 [CAL6409824.1]
  BATHY1_LOCUS3438 [CAL6352967.1]
  BATHY1_LOCUS3198 [CAL6346992.1]
  BATHY1_LOCUS5420 [CAL6400590.1]
  BATHY1_LOCUS3962 [CAL6365506.1]
  BATHY1_LOCUS2104 (fragment) [CAL6320562.1]
  BATHY1_LOCUS6042 [CAL6415792.1]
  BATHY1_LOCUS2127 [CAL6321101.1]
  BATHY1_LOCUS271 [CAL6275278.1]
  BATHY1_LOCUS3744 [CAL6360182.1]
  BATHY1_LOCUS6721 [CAL6432378.1]
  BATHY1_LOCUS7243 [CAL6444838.1]
  BATHY1_LOCUS2915 [CAL6340214.1]
  BATHY1_LOCUS2846 [CAL6338603.1]
  BATHY1_LOCUS4311 [CAL6373624.1]
  BATHY1_LOCUS5943 [CAL6413519.1]
  BATHY1_LOCUS3189 [CAL6346783.1]
  BATHY1_LOCUS6803 [CAL6434257.1]
  BATHY1_LOCUS6882 [CAL6435970.1]
  BATHY1_LOCUS2689 (fragment) [CAL6334871.1]
  BATHY1_LOCUS6621 [CAL6429984.1]
  BATHY1_LOCUS2217 (fragment) [CAL6323158.1]
  BATHY1_LOCUS4453 [CAL6376973.1]
  BATHY1_LOCUS1624 (fragment) [CAL6308845.1]
GTnc+GT2
  BATHY1_LOCUS99 [CAL6271292.1]
CEnc
  BATHY1_LOCUS1014 [CAL6294106.1]
AA2
  BATHY1_LOCUS6968 (fragment) [CAL6439076.1]
  BATHY1_LOCUS3407 (fragment) [CAL6352205.1]
AAnc
  BATHY1_LOCUS3496 [CAL6354383.1]
CBM1+CBM1+CBM1+CBM1
  BATHY1_LOCUS2988 [CAL6341983.1]
CBM20
  BATHY1_LOCUS414 [CAL6279902.1]
  BATHY1_LOCUS5016 [CAL6390998.1]
  BATHY1_LOCUS5135 [CAL6393843.1]
CBM20+GH77
  BATHY1_LOCUS1234 (fragment) [CAL6299501.1]
CBM41+CBM48+GH13
  BATHY1_LOCUS6569 [CAL6428689.1]
CBM45
  BATHY1_LOCUS4570 [CAL6380061.1]
CBM45+CBM45
  BATHY1_LOCUS2439 [CAL6328672.1]
CBM45+CBM45+GH13
  BATHY1_LOCUS456 [CAL6280675.1]
CBM48
  BATHY1_LOCUS6076 [CAL6416620.1]
  BATHY1_LOCUS585 [CAL6283736.1]
CBM48+GH13
  BATHY1_LOCUS5647 [CAL6406170.1]
  BATHY1_LOCUS6729 [CAL6432560.1]
  BATHY1_LOCUS908 [CAL6291584.1]
  BATHY1_LOCUS2056 [CAL6319373.1]
CBM50
  BATHY1_LOCUS6533 [CAL6427810.1]
CBM53+CBM53+GT5
  BATHY1_LOCUS2130 [CAL6321166.1]
  BATHY1_LOCUS5268 (fragment) [CAL6397006.1]
CBM96+CBM96
  BATHY1_LOCUS6798 [CAL6434137.1]
CBMnc
  BATHY1_LOCUS6489 [CAL6426805.1]